Glycerophospholipid metabolism in Stratiformator vulcanicus

Class: Membrane lipid metabolism. Proteins placed by automatic annotation (unreviewed entries).

Member: glycerol-3-phosphate dehydrogenase [NAD(P)(+)] (EC 1.1.1.94); glycerol-3-phosphate dehydrogenase (NAD(+)) (EC 1.1.1.8). Genes: gpsA (Pan189_07430, A0A517QXQ7)
  sn-glycerol 3-phosphate + NAD(+) = dihydroxyacetone phosphate + NADH + H(+) [RHEA:11092]
  sn-glycerol 3-phosphate + NADP(+) = dihydroxyacetone phosphate + NADPH + H(+) [RHEA:11096]
